MapMan bin: Protein modification > phosphorylation > protein serine/threonine phosphatase superfamily > PPP Fe-Zn-dependent phosphatase families > PP2A-class  phosphatase complexes > catalytic component C
Species: Oryza brachyantha
Database: MapMan bin assignment (PLAZA 5.0)
Identifier: 18.4.25.1.2.5
Parent bin: Protein modification > phosphorylation > protein serine/threonine phosphatase superfamily > PPP Fe-Zn-dependent phosphatase families > PP2A-class  phosphatase complexes

Genes assigned to this bin (3):
- OB03G15120
- LOC102713770 (serine/threonine-protein phosphatase PP2A-4 catalytic subunit)
- LOC102719093 (serine/threonine-protein phosphatase PP2A-2 catalytic subunit)
